# Two-component system - Comamonas testosteroni TK102
KEGG pathway ctes02020
Organism: Comamonas testosteroni TK102 (Prokaryotes > Bacteria > Betaproteobacteria > Comamonas)
Genes are placed on KEGG's reference pathway by orthology. The organism may not use every step.
Only part of this genome's gene assignments is listed here.
Class: Environmental Information Processing > Signal transduction

Interactions and regulation (reference wiring, genes placed by orthology)
* Key: -> activation, -| inhibition, => induced expression, =| repressed expression, --- binding, -+- dissociation, ..> indirect effect, -/- lost interaction, ... state change.
* Orthophosphate is linked to O987_19055 [phoR] (relation type not given)
* O987_19055 [phoR] -> O987_19060 [phoB] (phosphorylation)
* Potassium cation is linked to O987_11955 [envZ] (relation type not given)
* O987_11955 [envZ] -> O987_11960 [ompR] (phosphorylation)
* O987_04440 [creC] -> O987_04445 [creB] (phosphorylation)
* D-Glucose is linked to O987_20295 [rcsC]/O987_20305 [rcsC] (relation type not given)
* Copper is linked to O987_12375 [cusS] group (O987_12375 [cusS], O987_14500 [cusS], O987_14750 [cusS], O987_26015 [cusS]) (relation type not given)
* O987_12375 [cusS] group -> O987_12370 [cusR] (phosphorylation)
* O987_12370 [cusR] => O987_14775 [cusC]; O987_14777 [cusB]; O987_14790 [cusA]
* L-Noradrenaline/L-Adrenaline -> O987_15880 [qseC]
* O987_15880 [qseC] -> O987_15885 [qseB] (phosphorylation)
* O987_15885 [qseB] => fliA; O987_02365 [motA]; O987_20890 [flhD]; O987_20895 [flhC]
* Potassium cation -> O987_02910 [kdpD]
* O987_02910 [kdpD] -> O987_02915 [kdpE] (phosphorylation)
* O987_02915 [kdpE] => O987_02890 [kdpA]; O987_02900 [kdpB]; O987_02895 [kdpC]
* O987_06690 [tctE]/O987_25065 [tctE] -> O987_06695 [tctD] (phosphorylation)
* Nitrogen is linked to O987_19425 [glnL] and O987_01865 [ntrY] (relation type not given)
* O987_01865 [ntrY] -> O987_01870 [ntrX] (phosphorylation)
* O987_19425 [glnL] -> O987_19420 [glnG] (phosphorylation)
* O987_19420 [glnG] => glnA
* O987_24435 [pilS] -> the complex of O987_24440 [pilR] + O987_26940 [rpoN] (phosphorylation)
* L-Noradrenaline/L-Adrenaline is linked to O987_15880 [qseC] (relation type not given)
* the complex of O987_24190 [pilJ] + O987_24185 [chpA] + O987_24195 [pilI] -> O987_24205 [pilG]; O987_24200 [pilH] (phosphorylation)
* the complex of O987_02475 [cheA] + O987_00145 [mcp]/O987_17510 [mcp]/O987_18420 [mcp] + O987_02480 [cheW] -> O987_02495 [cheB] (phosphorylation)
* O987_02495 [cheB] -| O987_00145 [mcp]/O987_17510 [mcp]/O987_18420 [mcp] (demethylation)
* O987_02485 [cheR] -> O987_00145 [mcp]/O987_17510 [mcp]/O987_18420 [mcp] (methylation)
* Succinate/Fumarate is linked to O987_28035 [dctS] (relation type not given)
* O987_28035 [dctS] -> O987_28030 [dctR] (phosphorylation)
* O987_28030 [dctR] => O987_02860 [dctP]/O987_03075 [dctP]/O987_20350 [dctP]; O987_24945 [dctQ]; O987_24950 [dctM]
* fixJ => O987_13620 [ttrA]; O987_13630 [ttrB]; O987_13625 [ttrC]
* O987_05170 [algZ] -> O987_05165 [algR] (phosphorylation)
* O987_26940 [rpoN] => O987_15370 [aauS]
* O987_15370 [aauS] -> O987_15365 [aauR] (phosphorylation)
* O987_15365 [aauR] => O987_02085 [aspQ]; O987_24920 [gltL]; O987_24925 [gltK]; O987_24930 [gltJ]
* L-Glutamate is linked to O987_15370 [aauS] (relation type not given)
* O987_13150 [regB] -> O987_13145 [regA] (phosphorylation)
* O987_13145 [regA] => O987_17375 [CYC]; O987_04035 [UQCRFS1]; O987_04040 [CYTB]; O987_04045 [CYC1]; O987_11315 [ccoN]; O987_11320 [ccoO]; O987_11325 [ccoQ]; O987_11330 [ccoP]; O987_20375 [cydA]; O987_20370 [cydB]; O987_20365 [cydX]
* O987_02205 [flgM] -| fliA

Genes
* O987_11315: cytochrome c oxidase cbb3-type subunit I [K00404; EC 7.1.1.9]
* O987_11320: cytochrome c oxidase cbb3-type subunit II [K00405]
* O987_11330: cytochrome c oxidase cbb3-type subunit III [K00406]
* O987_11325: cytochrome c oxidase cbb3-type subunit IV [K00407]
* O987_04035: ubiquinol-cytochrome c reductase iron-sulfur subunit [K00411; EC 7.1.1.8]
* O987_04040: ubiquinol-cytochrome c reductase cytochrome b subunit [K00412]
* O987_04045: ubiquinol-cytochrome c reductase cytochrome c1 subunit [K00413]
* O987_20365: cytochrome bd-I ubiquinol oxidase subunit X [K00424; EC 7.1.1.7]
* O987_20375: cytochrome bd ubiquinol oxidase subunit I [K00425; EC 7.1.1.7]
* O987_20370: cytochrome bd ubiquinol oxidase subunit II [K00426; EC 7.1.1.7]
* O987_02485: chemotaxis protein methyltransferase CheR [K00575; EC 2.1.1.80]
* O987_00130: 3-ketoacyl-CoA thiolase [K00626; EC 2.3.1.9]
* O987_01095: 3-ketoacyl-CoA thiolase [K00626; EC 2.3.1.9]
* O987_10695: [protein-PII] uridylyltransferase [K00990; EC 2.7.7.59]
* O987_19580: alkaline phosphatase D [K01113; EC 3.1.3.1]
* O987_02890: potassium-transporting ATPase potassium-binding subunit [K01546]
* O987_02900: potassium-transporting ATPase ATP-binding subunit [K01547; EC 7.2.2.6]
* O987_02895: potassium-transporting ATPase KdpC subunit [K01548]
* O987_03935: UDP-N-acetylglucosamine 2-epimerase [K01791; EC 5.1.3.14]
* glnA (O987_19435): glutamine synthetase [K01915; EC 6.3.1.2]
* O987_07993: polysaccharide biosynthesis/export protein [K01991]
* O987_19085: phosphate transport system substrate-binding protein [K02040]
* O987_03705: short-chain fatty acids transporter [K02106]
* O987_15860: heme a synthase [K02259; EC 1.17.99.9]
* O987_12920: pilus assembly protein CpaC [K02280]
* O987_00005: chromosomal replication initiator protein [K02313]
* O987_02205: negative regulator of flagellin synthesis FlgM [K02398]
* O987_20895: flagellar transcriptional activator FlhC [K02402]
* O987_20890: flagellar transcriptional activator FlhD [K02403]
* fliA (O987_02295): RNA polymerase sigma factor FliA [K02405]
* O987_02365: chemotaxis protein MotA [K02556]
* O987_12910: pilus subunit protein PilA [K02651]
* O987_24205: twitching motility two-component system response regulator PilG [K02657]
* O987_24200: twitching motility two-component system response regulator PilH [K02658]
* O987_24195: twitching motility protein PilI [K02659]
* O987_24190: twitching motility protein PilJ [K02660]
* O987_24440: two-component system, NtrC family, response regulator PilR [K02667]
* O987_24435: histidine kinase [K02668; EC 2.7.13.3]
* O987_26940: RNA polymerase sigma-54 factor [K03092]
* O987_00145: chemotaxis protein [K03406]
* O987_17510: chemotaxis protein [K03406]
* O987_18420: methyl-accepting chemotaxis protein [K03406]
* O987_02475: chemotaxis protein CheA [K03407; EC 2.7.13.3]
* O987_02480: purine-binding chemotaxis protein CheW [K03408]
* O987_02495: two-component system, chemotaxis family, protein-glutamate methylesterase/glutaminase [K03412; EC 3.1.1.61, 3.5.1.44]
* O987_24120: peptidase [K04771; EC 3.4.21.107]
* O987_02085: glutaminase [K05597; EC 3.5.1.38]
* O987_24185: chemotaxis protein CheA [K06596]
* O987_21615: 5-hydroxyisourate hydrolase [K07127; EC 3.5.2.17]
* O987_03605: methionine sulfoxide reductase catalytic subunit [K07147; EC 1.8.-.-]
* O987_09770: histidine kinase [K07165]
* O987_11885: histidine kinase [K07165]
* O987_12050: anti-FecI sigma factor FecR [K07165]
* O987_22525: hypothetical protein [K07165]
* O987_22555: anti-FecI sigma factor FecR [K07165]
* O987_19055: sensor histidine kinase [K07636; EC 2.7.13.3]
* O987_11955: histidine kinase [K07638; EC 2.7.13.3]
* O987_04440: histidine kinase [K07641; EC 2.7.13.3]
* O987_12375: histidine kinase [K07644; EC 2.7.13.3]
* O987_14500: histidine kinase [K07644; EC 2.7.13.3]
* O987_14750: ATPase [K07644; EC 2.7.13.3]
* O987_26015: histidine kinase [K07644; EC 2.7.13.3]
* O987_15880: histidine kinase [K07645; EC 2.7.13.3]
* O987_02910: histidine kinase [K07646; EC 2.7.13.3]
* O987_06690: histidine kinase [K07649; EC 2.7.13.3]
* O987_25065: histidine kinase [K07649; EC 2.7.13.3]
* O987_19060: two-component system, OmpR family, phosphate regulon response regulator PhoB [K07657]
* O987_11960: two-component system, OmpR family, phosphate regulon response regulator OmpR [K07659]
* O987_04445: two-component system, OmpR family, catabolic regulation response regulator CreB [K07663]
* O987_12370: transcriptional regulator [K07665]
* O987_15885: two-component system, OmpR family, response regulator QseB [K07666]
* O987_02915: two-component system, OmpR family, KDP operon response regulator KdpE [K07667]
* O987_20295: hypothetical protein [K07677; EC 2.7.13.3]
* O987_20305: hypothetical protein [K07677; EC 2.7.13.3]
* O987_19425: signal transduction histidine kinase [K07708; EC 2.7.13.3]
* O987_19420: two-component system, NtrC family, nitrogen regulation response regulator GlnG [K07712]
* O987_06695: two-component system, OmpR family, response regulator TctD [K07774]
* O987_14790: copper/silver efflux system protein [K07787]
* O987_20785: multidrug efflux pump [K07788]
* O987_20780: multidrug efflux pump [K07789]
* O987_14775: outer membrane protein, copper/silver efflux system [K07796]
* O987_14777: membrane fusion protein, copper/silver efflux system [K07798]
* O987_20790: membrane fusion protein, multidrug efflux system [K07799]
* O987_05170: histidine kinase [K08082; EC 2.7.13.3]
* O987_05165: two-component system, LytTR family, response regulator AlgR [K08083]
* O987_13620: tetrathionate reductase subunit A [K08357]
* O987_13630: tetrathionate reductase subunit B [K08358]
* O987_13625: tetrathionate reductase subunit C [K08359]
* O987_24260: zinc D-Ala-D-Ala dipeptidase [K08641; EC 3.4.13.22]
* O987_17375: cytochrome C' [K08738]
* O987_24925: glutamate/aspartate transport system permease protein [K10002]
* O987_24930: glutamate/aspartate transport system permease protein [K10003]
* O987_24920: glutamate/aspartate transport system ATP-binding protein [K10004; EC 7.4.2.1]
* O987_23360: cyclic nucleotide-binding protein [K10914]
* O987_02860: C4-dicarboxylate ABC transporter substrate-binding protein [K11688]
* O987_03075: C4-dicarboxylate ABC transporter substrate-binding protein [K11688]
* O987_20350: ABC transporter substrate-binding protein [K11688]
* O987_24945: C4-dicarboxylate ABC transporter [K11689]
* O987_24950: C4-dicarboxylate ABC transporter [K11690]
* O987_28035: histidine kinase [K11711; EC 2.7.13.3]
* O987_28030: two-component system, LuxR family, response regulator DctR [K11712]
* O987_13870: outer membrane protein [K12340]
* fixJ (O987_09820): two-component system, LuxR family, response regulator TtrR [K13041]
* O987_13275: histidine kinase [K13587; EC 2.7.13.3]
* O987_01865: histidine kinase [K13598; EC 2.7.13.3]
* O987_01870: two-component system, NtrC family, nitrogen regulation response regulator NtrX [K13599]
* O987_13150: histidine kinase [K15011; EC 2.7.13.3]
* O987_13145: two-component system, response regulator RegA [K15012]
* O987_08000: hypothetical protein [K16692; EC 2.7.10.3]
* O987_15370: two-component system, sensor histidine kinase AauS [K17060; EC 2.7.13.3]
* O987_15365: two-component system, response regulator AauR [K17061]
* O987_03610: methionine sulfoxide reductase heme-binding subunit [K17247]
* O987_18520: imipenem/basic amino acid-specific outer membrane pore [K18093; EC 3.4.21.-]
* O987_11880: RNA polymerase sigma factor [K23514]
* O987_12055: RNA polymerase sigma factor [K23514]
* O987_07995: hypothetical protein [K25307; EC 3.1.3.48]
* O987_26590: tight adherence protein D [K27079]
* O987_26580: tight adherence protein G [K27080]
